LPS lipid A biosynthesis in Akkermansia muciniphila ATCC BAA-835

Class: Bacterial outer membrane biogenesis. Proteins placed by automatic annotation (unreviewed entries).

Member: UDP-3-O-(3-hydroxymyristoyl)glucosamine N-acyltransferase (EC 2.3.1.191). Genes: lpxD (Amuc_0406, B2UND2)
  a UDP-3-O-[(3R)-3-hydroxyacyl]-alpha-D-glucosamine + a (3R)-hydroxyacyl-[ACP] = a UDP-2-N,3-O-bis[(3R)-3-hydroxyacyl]-alpha-D-glucosamine + holo-[ACP] + H(+) [RHEA:53836]
